# Photosynthesis > photophosphorylation > photosystem II > photosynthetic acclimation > non-photochemical quenching (NPQ) > qE/qZ-type quenching > xanthophyll cycle

Organism: Zea mays
Source: MapMan bin assignment (PLAZA 5.0)

Photosynthesis > photophosphorylation > photosystem II > photosynthetic acclimation > non-photochemical quenching (NPQ) > qE/qZ-type quenching > xanthophyll cycle > violaxanthin de-epoxidase (VDE) (1):
- LOC100281366 (violaxanthin de-epoxidase)

Photosynthesis > photophosphorylation > photosystem II > photosynthetic acclimation > non-photochemical quenching (NPQ) > qE/qZ-type quenching > xanthophyll cycle > zeaxanthin epoxidase (ZEP) (2):
- LOC103641704 (zeaxanthin epoxidase, chloroplastic)
- LOC100285076 (zeaxanthin epoxidase)

Identifier: 1.1.1.5.3.1.2
Parent bin: Photosynthesis > photophosphorylation > photosystem II > photosynthetic acclimation > non-photochemical quenching (NPQ) > qE/qZ-type quenching
Child terms with annotated genes: Photosynthesis > photophosphorylation > photosystem II > photosynthetic acclimation > non-photochemical quenching (NPQ) > qE/qZ-type quenching > xanthophyll cycle > violaxanthin de-epoxidase (VDE) (1); Photosynthesis > photophosphorylation > photosystem II > photosynthetic acclimation > non-photochemical quenching (NPQ) > qE/qZ-type quenching > xanthophyll cycle > zeaxanthin epoxidase (ZEP) (2)
